Organism: Methylobacterium oryzae CBMB20. Proteins placed by automatic annotation (unreviewed entries).

Sub-pathway: XMP from IMP
Step 1 of 1: IMP dehydrogenase (EC 1.1.1.205). Genes: guaB (MOC_0085, A0A089NMU9)
  IMP + NAD(+) + H2O = XMP + NADH + H(+) [RHEA:11708]

Pathway: XMP biosynthesis via de novo pathway (purine metabolism) in Methylobacterium oryzae CBMB20.
